A KEGG organism pathway
Organism: Escherichia ruysiae (Prokaryotes > Bacteria > Enterobacteria > Escherichia)
Genes are placed on KEGG's reference pathway by orthology. The organism may not use every step.

[Reaction sequence 1]
(1) Acetyl-[acyl-carrier protein] + Malonyl-[acyl-carrier protein] => Acetoacetyl-[acp]. Acetyl-[acyl-carrier protein] + Malonyl-[acyl-carrier protein] <=> Acetoacetyl-[acp] + CO2 + Acyl-carrier protein (R04355, EC 2.3.1.179, 2.3.1.41). Catalysed by 3-oxoacyl-[acyl-carrier-protein] synthase I: fabB (OSH18_19720); 3-oxoacyl-[acyl-carrier-protein] synthase II: fabF (OSH18_04315).
(2) Acetoacetyl-[acp] <=> (3R)-3-Hydroxybutanoyl-[acyl-carrier protein]. (3R)-3-Hydroxybutanoyl-[acyl-carrier protein] + NADP+ <=> Acetoacetyl-[acp] + NADPH + H+ (R04533, EC 1.1.1.100). Catalysed by 3-oxoacyl-[acyl-carrier protein] reductase: fabG (OSH18_04325).
(3) (3R)-3-Hydroxybutanoyl-[acyl-carrier protein] <=> But-2-enoyl-[acyl-carrier protein]. (3R)-3-Hydroxybutanoyl-[acyl-carrier protein] <=> But-2-enoyl-[acyl-carrier protein] + H2O (R04428, EC 4.2.1.59). Catalysed by 3-hydroxyacyl-[acyl-carrier protein] dehydratase / trans-2-decenoyl-[acyl-carrier protein] isomerase: fabA (OSH18_04900); 3-hydroxyacyl-[acyl-carrier-protein] dehydratase: fabZ (OSH18_08715).
(4) But-2-enoyl-[acyl-carrier protein] <=> Butyryl-[acp]. Butyryl-[acp] + NAD+ <=> But-2-enoyl-[acyl-carrier protein] + NADH + H+ (R04429, EC 1.3.1.9). Catalysed by enoyl-[acyl-carrier protein] reductase I: fabI (OSH18_01775). Alternatively: Butyryl-[acp] + NADP+ <=> But-2-enoyl-[acyl-carrier protein] + NADPH + H+ (R04430, EC 1.3.1.10). Catalysed by enoyl-[acyl-carrier protein] reductase I: fabI.
(5) Butyryl-[acp] + Malonyl-[acyl-carrier protein] => 3-Oxohexanoyl-[acp]. Butyryl-[acp] + Malonyl-[acyl-carrier protein] <=> 3-Oxohexanoyl-[acp] + CO2 + Acyl-carrier protein (R04952, EC 2.3.1.179, 2.3.1.41). Catalysed by 3-oxoacyl-[acyl-carrier-protein] synthase I: fabB; 3-oxoacyl-[acyl-carrier-protein] synthase II: fabF.
(6) 3-Oxohexanoyl-[acp] <=> (3R)-3-Hydroxyhexanoyl-[acyl-carrier protein]. (3R)-3-Hydroxyhexanoyl-[acyl-carrier protein] + NADP+ <=> 3-Oxohexanoyl-[acp] + NADPH + H+ (R04953, EC 1.1.1.100). Catalysed by 3-oxoacyl-[acyl-carrier protein] reductase: fabG.
(7) (3R)-3-Hydroxyhexanoyl-[acyl-carrier protein] <=> trans-Hex-2-enoyl-[acp]. (3R)-3-Hydroxyhexanoyl-[acyl-carrier protein] <=> trans-Hex-2-enoyl-[acp] + H2O (R04954, EC 4.2.1.59). Catalysed by 3-hydroxyacyl-[acyl-carrier protein] dehydratase / trans-2-decenoyl-[acyl-carrier protein] isomerase: fabA; 3-hydroxyacyl-[acyl-carrier-protein] dehydratase: fabZ.
(8) trans-Hex-2-enoyl-[acp] <=> Hexanoyl-[acp]. Hexanoyl-[acp] + NAD+ <=> trans-Hex-2-enoyl-[acp] + NADH + H+ (R04955, EC 1.3.1.9). Catalysed by enoyl-[acyl-carrier protein] reductase I: fabI. Alternatively: Hexanoyl-[acp] + NADP+ <=> trans-Hex-2-enoyl-[acp] + NADPH + H+ (R04956, EC 1.3.1.10). Catalysed by enoyl-[acyl-carrier protein] reductase I: fabI.
(9) Hexanoyl-[acp] + Malonyl-[acyl-carrier protein] => 3-Oxooctanoyl-[acp]. Hexanoyl-[acp] + Malonyl-[acyl-carrier protein] <=> 3-Oxooctanoyl-[acp] + CO2 + Acyl-carrier protein (R04957, EC 2.3.1.179, 2.3.1.41). Catalysed by 3-oxoacyl-[acyl-carrier-protein] synthase I: fabB; 3-oxoacyl-[acyl-carrier-protein] synthase II: fabF.
(10) 3-Oxooctanoyl-[acp] <=> (3R)-3-Hydroxyoctanoyl-[acyl-carrier protein]. (3R)-3-Hydroxyoctanoyl-[acyl-carrier protein] + NADP+ <=> 3-Oxooctanoyl-[acp] + NADPH + H+ (R04536, EC 1.1.1.100). Catalysed by 3-oxoacyl-[acyl-carrier protein] reductase: fabG.
(11) (3R)-3-Hydroxyoctanoyl-[acyl-carrier protein] <=> trans-Oct-2-enoyl-[acp]. (3R)-3-Hydroxyoctanoyl-[acyl-carrier protein] <=> trans-Oct-2-enoyl-[acp] + H2O (R04537, EC 4.2.1.59). Catalysed by 3-hydroxyacyl-[acyl-carrier protein] dehydratase / trans-2-decenoyl-[acyl-carrier protein] isomerase: fabA; 3-hydroxyacyl-[acyl-carrier-protein] dehydratase: fabZ.
(12) trans-Oct-2-enoyl-[acp] <=> Octanoyl-[acp]. Octanoyl-[acp] + NAD+ <=> trans-Oct-2-enoyl-[acp] + NADH + H+ (R04958, EC 1.3.1.9). Catalysed by enoyl-[acyl-carrier protein] reductase I: fabI. Alternatively: Octanoyl-[acp] + NADP+ <=> trans-Oct-2-enoyl-[acp] + NADPH + H+ (R04959, EC 1.3.1.10). Catalysed by enoyl-[acyl-carrier protein] reductase I: fabI.
(13) Octanoyl-[acp] + Malonyl-[acyl-carrier protein] => 3-Oxodecanoyl-[acp]. Octanoyl-[acp] + Malonyl-[acyl-carrier protein] <=> 3-Oxodecanoyl-[acp] + CO2 + Acyl-carrier protein (R04960, EC 2.3.1.179, 2.3.1.41). Catalysed by 3-oxoacyl-[acyl-carrier-protein] synthase I: fabB; 3-oxoacyl-[acyl-carrier-protein] synthase II: fabF.
(14) 3-Oxodecanoyl-[acp] <=> (3R)-3-Hydroxydecanoyl-[acyl-carrier protein]. (3R)-3-Hydroxydecanoyl-[acyl-carrier protein] + NADP+ <=> 3-Oxodecanoyl-[acp] + NADPH (R04534, EC 1.1.1.100). Catalysed by 3-oxoacyl-[acyl-carrier protein] reductase: fabG.
(15) (3R)-3-Hydroxydecanoyl-[acyl-carrier protein] <=> trans-Dec-2-enoyl-[acp]. (3R)-3-Hydroxydecanoyl-[acyl-carrier protein] <=> trans-Dec-2-enoyl-[acp] + H2O (R04535, EC 4.2.1.59). Catalysed by 3-hydroxyacyl-[acyl-carrier protein] dehydratase / trans-2-decenoyl-[acyl-carrier protein] isomerase: fabA; 3-hydroxyacyl-[acyl-carrier-protein] dehydratase: fabZ.
(16) trans-Dec-2-enoyl-[acp] <=> Decanoyl-[acp]. Decanoyl-[acp] + NAD+ <=> trans-Dec-2-enoyl-[acp] + NADH + H+ (R04961, EC 1.3.1.9). Catalysed by enoyl-[acyl-carrier protein] reductase I: fabI. Alternatively: Decanoyl-[acp] + NADP+ <=> trans-Dec-2-enoyl-[acp] + NADPH + H+ (R04962, EC 1.3.1.10). Catalysed by enoyl-[acyl-carrier protein] reductase I: fabI.
(17) Decanoyl-[acp] + Malonyl-[acyl-carrier protein] => 3-Oxododecanoyl-[acp]. Decanoyl-[acp] + Malonyl-[acyl-carrier protein] <=> 3-Oxododecanoyl-[acp] + CO2 + Acyl-carrier protein (R04963, EC 2.3.1.179, 2.3.1.41). Catalysed by 3-oxoacyl-[acyl-carrier-protein] synthase I: fabB; 3-oxoacyl-[acyl-carrier-protein] synthase II: fabF.
(18) 3-Oxododecanoyl-[acp] <=> (3R)-3-Hydroxydodecanoyl-[acyl-carrier protein]. (3R)-3-Hydroxydodecanoyl-[acyl-carrier protein] + NADP+ <=> 3-Oxododecanoyl-[acp] + NADPH + H+ (R04964, EC 1.1.1.100). Catalysed by 3-oxoacyl-[acyl-carrier protein] reductase: fabG.
(19) (3R)-3-Hydroxydodecanoyl-[acyl-carrier protein] <=> trans-Dodec-2-enoyl-[acp]. (3R)-3-Hydroxydodecanoyl-[acyl-carrier protein] <=> trans-Dodec-2-enoyl-[acp] + H2O (R04965, EC 4.2.1.59). Catalysed by 3-hydroxyacyl-[acyl-carrier protein] dehydratase / trans-2-decenoyl-[acyl-carrier protein] isomerase: fabA; 3-hydroxyacyl-[acyl-carrier-protein] dehydratase: fabZ.
(20) trans-Dodec-2-enoyl-[acp] <=> Dodecanoyl-[acyl-carrier protein]. Dodecanoyl-[acyl-carrier protein] + NAD+ <=> trans-Dodec-2-enoyl-[acp] + NADH + H+ (R04724, EC 1.3.1.9). Catalysed by enoyl-[acyl-carrier protein] reductase I: fabI. Alternatively: Dodecanoyl-[acyl-carrier protein] + NADP+ <=> trans-Dodec-2-enoyl-[acp] + NADPH + H+ (R04725, EC 1.3.1.10). Catalysed by enoyl-[acyl-carrier protein] reductase I: fabI.
(21) Dodecanoyl-[acyl-carrier protein] + Malonyl-[acyl-carrier protein] => 3-Oxotetradecanoyl-[acp]. Dodecanoyl-[acyl-carrier protein] + Malonyl-[acyl-carrier protein] <=> 3-Oxotetradecanoyl-[acp] + CO2 + Acyl-carrier protein (R04726, EC 2.3.1.179, 2.3.1.41). Catalysed by 3-oxoacyl-[acyl-carrier-protein] synthase I: fabB; 3-oxoacyl-[acyl-carrier-protein] synthase II: fabF.
(22) 3-Oxotetradecanoyl-[acp] <=> (3R)-3-Hydroxytetradecanoyl-[acyl-carrier protein]. (3R)-3-Hydroxytetradecanoyl-[acyl-carrier protein] + NADP+ <=> 3-Oxotetradecanoyl-[acp] + NADPH + H+ (R04566, EC 1.1.1.100). Catalysed by 3-oxoacyl-[acyl-carrier protein] reductase: fabG.
(23) (3R)-3-Hydroxytetradecanoyl-[acyl-carrier protein] <=> trans-Tetradec-2-enoyl-[acp]. (3R)-3-Hydroxytetradecanoyl-[acyl-carrier protein] <=> trans-Tetradec-2-enoyl-[acp] + H2O (R04568, EC 4.2.1.59). Catalysed by 3-hydroxyacyl-[acyl-carrier protein] dehydratase / trans-2-decenoyl-[acyl-carrier protein] isomerase: fabA; 3-hydroxyacyl-[acyl-carrier-protein] dehydratase: fabZ.
(24) trans-Tetradec-2-enoyl-[acp] <=> Tetradecanoyl-[acp]. Tetradecanoyl-[acp] + NAD+ <=> trans-Tetradec-2-enoyl-[acp] + NADH + H+ (R04966, EC 1.3.1.9). Catalysed by enoyl-[acyl-carrier protein] reductase I: fabI. Alternatively: Tetradecanoyl-[acp] + NADP+ <=> trans-Tetradec-2-enoyl-[acp] + NADPH + H+ (R04967, EC 1.3.1.10). Catalysed by enoyl-[acyl-carrier protein] reductase I: fabI.
(25) Tetradecanoyl-[acp] + Malonyl-[acyl-carrier protein] => 3-Oxohexadecanoyl-[acp]. Tetradecanoyl-[acp] + Malonyl-[acyl-carrier protein] <=> 3-Oxohexadecanoyl-[acp] + CO2 + Acyl-carrier protein (R04968, EC 2.3.1.179, 2.3.1.41). Catalysed by 3-oxoacyl-[acyl-carrier-protein] synthase I: fabB; 3-oxoacyl-[acyl-carrier-protein] synthase II: fabF.
(26) 3-Oxohexadecanoyl-[acp] <=> (3R)-3-Hydroxypalmitoyl-[acyl-carrier protein]. (3R)-3-Hydroxypalmitoyl-[acyl-carrier protein] + NADP+ <=> 3-Oxohexadecanoyl-[acp] + NADPH + H+ (R04543, EC 1.1.1.100). Catalysed by 3-oxoacyl-[acyl-carrier protein] reductase: fabG.
(27) (3R)-3-Hydroxypalmitoyl-[acyl-carrier protein] <=> trans-Hexadec-2-enoyl-[acp]. (3R)-3-Hydroxypalmitoyl-[acyl-carrier protein] <=> trans-Hexadec-2-enoyl-[acp] + H2O (R04544, EC 4.2.1.59). Catalysed by 3-hydroxyacyl-[acyl-carrier protein] dehydratase / trans-2-decenoyl-[acyl-carrier protein] isomerase: fabA; 3-hydroxyacyl-[acyl-carrier-protein] dehydratase: fabZ.
(28) trans-Hexadec-2-enoyl-[acp] <=> Hexadecanoyl-[acp]. Hexadecanoyl-[acp] + NAD+ <=> trans-Hexadec-2-enoyl-[acp] + NADH + H+ (R04969, EC 1.3.1.9). Catalysed by enoyl-[acyl-carrier protein] reductase I: fabI. Alternatively: Hexadecanoyl-[acp] + NADP+ <=> trans-Hexadec-2-enoyl-[acp] + NADPH + H+ (R04970, EC 1.3.1.10). Catalysed by enoyl-[acyl-carrier protein] reductase I: fabI.

[Reaction sequence 2 (genes listed for only part of it)]
(1) Acetyl-CoA <=> Malonyl-CoA. ATP + Acetyl-CoA + HCO3- <=> ADP + Orthophosphate + Malonyl-CoA (R00742, EC 6.4.1.2). Catalysed by acetyl-CoA carboxylase, biotin carboxylase subunit: accC (OSH18_10395); acetyl-CoA carboxylase carboxyl transferase subunit alpha: accA (OSH18_08690); acetyl-CoA carboxylase carboxyl transferase subunit beta: accD (OSH18_19755); acetyl-CoA carboxylase biotin carboxyl carrier protein: accB (OSH18_10390).
(2) Malonyl-CoA => Malonyl-[acyl-carrier protein]. Malonyl-CoA + Acyl-carrier protein <=> CoA + Malonyl-[acyl-carrier protein] (R01626, EC 2.3.1.39). Catalysed by [acyl-carrier-protein] S-malonyltransferase: fabD (OSH18_04330).
(3) From the substrate of step 1: Acetyl-CoA => Acetyl-[acyl-carrier protein]. Reaction R01624. No gene is listed for this step.
(4) Acetyl-[acyl-carrier protein] + Malonyl-[acyl-carrier protein] => Acetoacetyl-[acp]. Reaction R04355 (fabB, fabF), as in step 1 of reaction sequence 1.
* Alternative to steps 3-4: Acetyl-CoA + Malonyl-[acyl-carrier protein] => Acetoacetyl-[acp]. Acetyl-CoA + Malonyl-[acyl-carrier protein] <=> Acetoacetyl-[acp] + CoA + CO2 (R10707, EC 2.3.1.180). Catalysed by 3-oxoacyl-[acyl-carrier-protein] synthase III: fabH (OSH18_04335).

[Further reactions]
* Hexadecanoic acid => Palmitoyl-CoA. ATP + Hexadecanoic acid + CoA <=> AMP + Palmitoyl-CoA + Diphosphate (R01280, EC 6.2.1.3). Catalysed by long-chain-fatty-acid---CoA ligase: fadD (OSH18_03715).
* Acyl-[acyl-carrier protein] + Malonyl-[acyl-carrier protein] => 3-Oxoacyl-[acyl-carrier protein]. Acyl-[acyl-carrier protein] + Malonyl-[acyl-carrier protein] <=> 3-Oxoacyl-[acyl-carrier protein] + CO2 + Acyl-carrier protein (R02768, EC 2.3.1.179, 2.3.1.41). Catalysed by 3-oxoacyl-[acyl-carrier-protein] synthase I: fabB; 3-oxoacyl-[acyl-carrier-protein] synthase II: fabF.
* 3-Oxoacyl-[acyl-carrier protein] <=> (3R)-3-Hydroxyacyl-[acyl-carrier protein]. (3R)-3-Hydroxyacyl-[acyl-carrier protein] + NADP+ <=> 3-Oxoacyl-[acyl-carrier protein] + NADPH + H+ (R02767, EC 1.1.1.100). Catalysed by 3-oxoacyl-[acyl-carrier protein] reductase: fabG.
* (3R)-3-Hydroxyacyl-[acyl-carrier protein] <=> trans-2,3-Dehydroacyl-[acyl-carrier protein]. (3R)-3-Hydroxyacyl-[acyl-carrier protein] <=> trans-2,3-Dehydroacyl-[acyl-carrier protein] + H2O (R10208, EC 4.2.1.59). Catalysed by 3-hydroxyacyl-[acyl-carrier protein] dehydratase / trans-2-decenoyl-[acyl-carrier protein] isomerase: fabA; 3-hydroxyacyl-[acyl-carrier-protein] dehydratase: fabZ.
* trans-2,3-Dehydroacyl-[acyl-carrier protein] <=> Acyl-[acyl-carrier protein]. Acyl-[acyl-carrier protein] + NAD+ <=> trans-2,3-Dehydroacyl-[acyl-carrier protein] + NADH + H+ (R01403, EC 1.3.1.9). Catalysed by enoyl-[acyl-carrier protein] reductase I: fabI.
* trans-2,3-Dehydroacyl-[acyl-carrier protein] <=> Acyl-[acyl-carrier protein]. Acyl-[acyl-carrier protein] + NADP+ <=> trans-2,3-Dehydroacyl-[acyl-carrier protein] + NADPH + H+ (R01404, EC 1.3.1.10). Catalysed by enoyl-[acyl-carrier protein] reductase I: fabI.
* Hexadecanoyl-[acp] + Malonyl-[acyl-carrier protein] => 3-Oxostearoyl-[acp]. Hexadecanoyl-[acp] + Malonyl-[acyl-carrier protein] <=> 3-Oxostearoyl-[acp] + Acyl-carrier protein + CO2 (R07762, EC 2.3.1.179, 2.3.1.41). Catalysed by 3-oxoacyl-[acyl-carrier-protein] synthase I: fabB; 3-oxoacyl-[acyl-carrier-protein] synthase II: fabF.
* 3-Oxostearoyl-[acp] <=> (3R)-3-Hydroxyoctadecanoyl-[acyl-carrier protein]. 3-Oxostearoyl-[acp] + NADPH + H+ <=> (3R)-3-Hydroxyoctadecanoyl-[acyl-carrier protein] + NADP+ (R07763, EC 1.1.1.100). Catalysed by 3-oxoacyl-[acyl-carrier protein] reductase: fabG.
* (3R)-3-Hydroxyoctadecanoyl-[acyl-carrier protein] <=> (2E)-Octadecenoyl-[acp]. (3R)-3-Hydroxyoctadecanoyl-[acyl-carrier protein] <=> (2E)-Octadecenoyl-[acp] + H2O (R07764, EC 2.3.1.-, 4.2.1.-). Catalysed by 3-hydroxyacyl-[acyl-carrier-protein] dehydratase: fabZ.
* (2E)-Octadecenoyl-[acp] <=> Octadecanoyl-[acyl-carrier protein]. (2E)-Octadecenoyl-[acp] + NADH + H+ <=> Octadecanoyl-[acyl-carrier protein] + NAD+ (R07765, EC 1.3.1.9). Catalysed by enoyl-[acyl-carrier protein] reductase I: fabI.
* trans-Dec-2-enoyl-[acp] <=> cis-Dec-3-enoyl-[acp] (R07639, EC 5.3.3.14). Catalysed by 3-hydroxyacyl-[acyl-carrier protein] dehydratase / trans-2-decenoyl-[acyl-carrier protein] isomerase: fabA.
* Long-chain fatty acid => Long-chain acyl-CoA. ATP + Long-chain fatty acid + CoA <=> AMP + Diphosphate + Long-chain acyl-CoA (R00390, EC 6.2.1.3). Catalysed by long-chain-fatty-acid---CoA ligase: fadD.

[Compounds on the reference map, across all species]
Acetyl-CoA; Malonyl-CoA; Palmitoyl-CoA; Acyl-[acyl-carrier protein]; Acyl-carrier protein; Hexadecanoic acid; Malonate; Long-chain fatty acid; 3-Oxoacyl-[acyl-carrier protein]; trans-2,3-Dehydroacyl-[acyl-carrier protein]; (9Z)-Octadecenoic acid; Oleoyl-[acyl-carrier protein]; Malonyl-[acyl-carrier protein]; (3R)-3-Hydroxyacyl-[acyl-carrier protein]; Octadecanoic acid; Decanoic acid; Dodecanoic acid; Long-chain acyl-CoA; Acetyl-[acyl-carrier protein]; Octadecanoyl-[acyl-carrier protein]; cis-Dec-3-enoyl-[acp]; But-2-enoyl-[acyl-carrier protein]; (3R)-3-Hydroxybutanoyl-[acyl-carrier protein]; (3R)-3-Hydroxydecanoyl-[acyl-carrier protein]; (3R)-3-Hydroxyoctanoyl-[acyl-carrier protein]; (3R)-3-Hydroxypalmitoyl-[acyl-carrier protein]; (3R)-3-Hydroxytetradecanoyl-[acyl-carrier protein]; Dodecanoyl-[acyl-carrier protein]; Acetoacetyl-[acp]; Butyryl-[acp]; 3-Oxohexanoyl-[acp]; (3R)-3-Hydroxyhexanoyl-[acyl-carrier protein]; trans-Hex-2-enoyl-[acp]; Hexanoyl-[acp]; 3-Oxooctanoyl-[acp]; trans-Oct-2-enoyl-[acp]; Octanoyl-[acp]; 3-Oxodecanoyl-[acp]; trans-Dec-2-enoyl-[acp]; Decanoyl-[acp]; 3-Oxododecanoyl-[acp]; (3R)-3-Hydroxydodecanoyl-[acyl-carrier protein]; trans-Dodec-2-enoyl-[acp]; 3-Oxotetradecanoyl-[acp]; trans-Tetradec-2-enoyl-[acp]; Tetradecanoyl-[acp]; 3-Oxohexadecanoyl-[acp]; trans-Hexadec-2-enoyl-[acp]; Hexadecanoyl-[acp]; Octanoic acid; Tetradecanoic acid; (9Z)-Hexadecenoic acid; 3-Oxostearoyl-[acp]; (3R)-3-Hydroxyoctadecanoyl-[acyl-carrier protein]; (2E)-Octadecenoyl-[acp]; Hexadecenoyl-[acyl-carrier protein]; Long-chain acyl-[acyl-carrier protein]; n-7 Unsaturated acyl-[acyl-carrier protein]

The pathway described above: Fatty acid biosynthesis - Escherichia ruysiae
KEGG pathway eruy00061
Class: Metabolism > Lipid metabolism

[Modules complete in this genome]
* beta-Oxidation, acyl-CoA synthesis (M00086)
* Fatty acid biosynthesis, initiation (M00082)
* Fatty acid biosynthesis, elongation (M00083)

[Related pathways]
* Citrate cycle (TCA cycle); Fatty acid degradation; beta-Alanine metabolism; Glycerolipid metabolism; Glycerophospholipid metabolism; Pyruvate metabolism; Lipoic acid metabolism
